Fatty acid beta-oxidation in Caballeronia glebae

Class: Lipid metabolism. Proteins placed by automatic annotation (unreviewed entries).

Member: long-chain-acyl-CoA dehydrogenase (EC 1.3.8.8); medium-chain acyl-CoA dehydrogenase (EC 1.3.8.7). Genes: AWB82_04637 (A0A158BVX9)
  a long-chain 2,3-saturated fatty acyl-CoA + oxidized [electron-transfer flavoprotein] + H(+) = a long-chain (2E)-enoyl-CoA + reduced [electron-transfer flavoprotein] [RHEA:17721]
  a medium-chain 2,3-saturated fatty acyl-CoA + oxidized [electron-transfer flavoprotein] + H(+) = a medium-chain (2E)-enoyl-CoA + reduced [electron-transfer flavoprotein] [RHEA:14477]
Member: 3-hydroxyacyl-CoA dehydrogenase (EC 1.1.1.35). Genes: AWB82_00371 (A0A157Z9T8), AWB82_01863 (A0A158A7Q7), AWB82_02814 (A0A158ARB6), AWB82_05640 (A0A158CP10)
  a (3S)-3-hydroxyacyl-CoA + NAD(+) = a 3-oxoacyl-CoA + NADH + H(+) [RHEA:22432]
